Organism: Naumannella halotolerans. Proteins placed by automatic annotation (unreviewed entries).

Sub-pathway: 1-deoxy-D-xylulose 5-phosphate from D-glyceraldehyde 3-phosphate and pyruvate
Step 1 of 1: 1-deoxy-D-xylulose-5-phosphate synthase (EC 2.2.1.7). Genes: dxs (CLV29_0856, A0A4R7J754)
  D-glyceraldehyde 3-phosphate + pyruvate + H(+) = 1-deoxy-D-xylulose 5-phosphate + CO2 [RHEA:12605]

Pathway: 1-deoxy-D-xylulose 5-phosphate biosynthesis (metabolic intermediate biosynthesis) in Naumannella halotolerans.
